# Folate transport and metabolism - Serratia ureilytica
KEGG pathway suri04981
Organism: Serratia ureilytica (Prokaryotes > Bacteria > Enterobacteria > Serratia)
Projected from a reference pathway through KEGG orthologs, so not all of it need apply to this organism.
Class: Organismal Systems > Digestive system

[Genes]
J0X03_03730: 5-formyltetrahydrofolate cyclo-ligase [K01934; EC 6.3.3.2]
folA (J0X03_20595): type 3 dihydrofolate reductase [K00287; EC 1.5.1.3]
J0X03_05210: serine hydroxymethyltransferase [K00600; EC 2.1.2.1]
thyA (J0X03_04270): thymidylate synthase [K00560; EC 2.1.1.45]
mmuM (J0X03_06095): homocysteine S-methyltransferase [K00547; EC 2.1.1.10]
metH (J0X03_01830): methionine synthase [K00548; EC 2.1.1.13]
